Protein homeostasis > ubiquitin-proteasome system > ubiquitin-fold protein conjugation > UFM conjugation > UFM-conjugation E2 protein
Populus trichocarpa, MapMan bin assignment (PLAZA 5.0)

Identifier: 19.2.2.6.3
Parent bin: Protein homeostasis > ubiquitin-proteasome system > ubiquitin-fold protein conjugation > UFM conjugation

Genes assigned to this bin (1):
- LOC7461830 (ubiquitin-fold modifier-conjugating enzyme 1)
